D-ribose degradation in Zostera marina

Class: Carbohydrate metabolism. Proteins placed by automatic annotation (unreviewed entries).

Sub-pathway: D-ribose 5-phosphate from beta-D-ribopyranose
Step 2 of 2: ribokinase (EC 2.7.1.15). Genes: ZOSMA_48G00140 (A0A0K9P1L0)
  D-ribose + ATP = D-ribose 5-phosphate + ADP + H(+) [RHEA:13697]
